PGSC0003DMG400029747 targets
Solanum tuberosum, PlantRegMap

Method: promoter motif matches that lie in conserved elements or pass the FunTFBS conservation filter

Targets with a functional binding site (FunTFBS) (15):
PGSC0003DMG400001093, PGSC0003DMG400003688, PGSC0003DMG400009290, PGSC0003DMG400009349, PGSC0003DMG400010086, PGSC0003DMG400011723, PGSC0003DMG400013549, PGSC0003DMG400022954, PGSC0003DMG400024804, PGSC0003DMG400027944, PGSC0003DMG400038818, PGSC0003DMG400041333, PGSC0003DMG400043504, PGSC0003DMG400045670, PGSC0003DMG401009323

Targets with a motif in a conserved element (69):
PGSC0003DMG400000108, PGSC0003DMG400000175, PGSC0003DMG400002124, PGSC0003DMG400002508, PGSC0003DMG400002660, PGSC0003DMG400002914, PGSC0003DMG400003545, PGSC0003DMG400004910, PGSC0003DMG400005091, PGSC0003DMG400005147, PGSC0003DMG400005348, PGSC0003DMG400006431, PGSC0003DMG400006930, PGSC0003DMG400010035, PGSC0003DMG400010113, PGSC0003DMG400010323, PGSC0003DMG400010891, PGSC0003DMG400012332, PGSC0003DMG400012813, PGSC0003DMG400012846, PGSC0003DMG400013177, PGSC0003DMG400013554, PGSC0003DMG400013605, PGSC0003DMG400014267, PGSC0003DMG400014269,
PGSC0003DMG400016126, PGSC0003DMG400016667, PGSC0003DMG400018622, PGSC0003DMG400019364, PGSC0003DMG400019658, PGSC0003DMG400020267, PGSC0003DMG400020318, PGSC0003DMG400021134, PGSC0003DMG400021296, PGSC0003DMG400021727, PGSC0003DMG400022486, PGSC0003DMG400022794, PGSC0003DMG400024599, PGSC0003DMG400024891, PGSC0003DMG400025075, PGSC0003DMG400025129, PGSC0003DMG400025313, PGSC0003DMG400026908, PGSC0003DMG400027348, PGSC0003DMG400028372, PGSC0003DMG400028814, PGSC0003DMG400029024, PGSC0003DMG400029745, PGSC0003DMG400029842, PGSC0003DMG400030128,
PGSC0003DMG400030928, PGSC0003DMG400030970, PGSC0003DMG400031063, PGSC0003DMG400031356, PGSC0003DMG400035741, PGSC0003DMG400036797, PGSC0003DMG400038397, PGSC0003DMG400038739, PGSC0003DMG400044970, PGSC0003DMG401000051, PGSC0003DMG401008494, PGSC0003DMG401008678, PGSC0003DMG401017953, PGSC0003DMG401025510, PGSC0003DMG401028453, PGSC0003DMG402004451, PGSC0003DMG402022984, PGSC0003DMG402025510, PGSC0003DMG403011204
